Pathway: Efferocytosis - Sphingomonas lacunae
KEGG pathway slan04148
Organism: Sphingomonas lacunae (Prokaryotes > Bacteria > Alphaproteobacteria > Sphingomonas)
The steps and any description are KEGG's general ones. This genome's genes are matched to them by orthology.
Class: Cellular Processes > Transport and catabolism

## Genes
  GV829_12020: type III PLP-dependent enzyme [K01581; EC 4.1.1.17]
  petA (GV829_08760): ubiquinol-cytochrome c reductase iron-sulfur subunit [K00411; EC 7.1.1.8]
